Tetrahydrofolate biosynthesis in Garciella nitratireducens DSM 15102

Class: Cofactor biosynthesis. Proteins placed by automatic annotation (unreviewed entries).

Sub-pathway: 2-amino-4-hydroxy-6-hydroxymethyl-7,8-dihydropteridine diphosphate from 7,8-dihydroneopterin triphosphate
Step 3 of 4: dihydroneopterin aldolase (EC 4.1.2.25). Genes: SAMN02745973_01342 (A0A1T4MIB3)
  7,8-dihydroneopterin = 6-hydroxymethyl-7,8-dihydropterin + glycolaldehyde [RHEA:10540]
Step 4 of 4: 2-amino-4-hydroxy-6-hydroxymethyldihydropteridine diphosphokinase (EC 2.7.6.3). Genes: SAMN02745973_01341 (A0A1T4MI95)
  6-hydroxymethyl-7,8-dihydropterin + ATP = (7,8-dihydropterin-6-yl)methyl diphosphate + AMP + H(+) [RHEA:11412]

Sub-pathway: 7,8-dihydrofolate from 2-amino-4-hydroxy-6-hydroxymethyl-7,8-dihydropteridine diphosphate and 4-aminobenzoate
Step 1 of 2: dihydropteroate synthase (EC 2.5.1.15). Genes: SAMN02745973_01343 (A0A1T4MIE0)
  (7,8-dihydropterin-6-yl)methyl diphosphate + 4-aminobenzoate = 7,8-dihydropteroate + diphosphate [RHEA:19949]

Sub-pathway: 5,6,7,8-tetrahydrofolate from 7,8-dihydrofolate
Step 1 of 1: dihydrofolate reductase (EC 1.5.1.3). Genes: SAMN02745973_00649 (A0A1T4KPW0)
  (6S)-5,6,7,8-tetrahydrofolate + NADP(+) = 7,8-dihydrofolate + NADPH + H(+) [RHEA:15009]
